EMBL GEMs Xylella taiwanensis PLS229: Lysine metabolism
Organism: Xylella taiwanensis PLS229
6 reactions and 3 genes.
The model file names no subsystems; reactions are grouped by the subsystem or pathway that their identifiers have in BiGG, VMH, KEGG or MetaCyc, so a group may be only a fragment of its pathway.

- L-Lysine + O2 → CO2 + H+ + H2O + 5-Aminopentanamide in the cytosol. Lysine oxygenase (EC 1.13.12.2), no gene assigned.
- H2O + 5-Aminopentanamide → 5-Aminopentanoate + Ammonia in the cytosol. APENTAMAH (EC 3.5.1.30), encoded by PLS229_RS04190.
- 2-Oxoglutarate + 5-Aminopentanoate ⇌ L-Glutamate + 5-Oxopentanoate in the cytosol. 5-aminopentanoate:2-oxoglutarate aminotransferase (EC 2.6.1.48), no gene assigned.
- H2O + NAD+ + 5-Oxopentanoate → 2 H+ + NADH + Glutarate in the cytosol. Glutarate-semialdehyde:NAD+ oxidoreductase (EC 1.2.1.20), encoded by PLS229_RS04760.
- ATP + CoA + Glutarate → ADP + Phosphate + Glutaryl-CoA in the cytosol. Glutaryl-CoA synthetase (EC 6.2.1.6), encoded by sucD.
- FAD + H+ + Glutaryl-CoA → Crotonoyl-CoA + CO2 + FADH2 in the cytosol. Glutaryl-CoA dehydrogenase (citosol) (EC 1.3.99.7), no gene assigned.